Transport of Mature mRNAs Derived from Intronless Transcripts

Organism: Rattus norvegicus
Source: Reactome R-RNO-159234; GO: mRNA export from nucleus (GO:0006406)

Inferred computationally, by protein orthology, from the curated human pathway; names of forms and residue numbers follow that pathway's proteins.

Part of: Transport of Mature Transcript to Cytoplasm
Sub-pathways:
- Transport of the SLBP Dependant Mature mRNA
- Transport of the SLBP independent Mature mRNA
- Transport of Mature mRNA Derived from an Intronless Transcript

Members (sub-pathways included) (40): Aaas, Alyref, Cpsf1, Cpsf2, Cpsf3, Cpsf4, Eif4e, Fip1l1, Ncbp1, Ncbp2, Ndc1, Nup107, Nup133, Nup153, Nup155, Nup160, Nup188, Nup205, Nup210, Nup214, Nup35, Nup37, Nup42, Nup43, Nup50, Nup54, Nup58, Nup62, Nup85, Nup88, Nup93, Nup98, Nxf1, Pom121, Rae1, Ranbp2, Sec13, Slbp, Sympk, Tpr